A KEGG organism pathway
Organism: Eutrema salsugineum (saltwater cress) (Eukaryotes > Plants > Eudicots > Mustard family)
Derived from the reference map by orthology, which does not show that the pathway is active here.

## Reaction sequence 1
1) CO2 + D-Ribulose 1,5-bisphosphate => 3-Phospho-D-glycerate. D-Ribulose 1,5-bisphosphate + CO2 + H2O <=> 2 3-Phospho-D-glycerate (R00024, EC 4.1.1.39). Catalysed by ribulose-bisphosphate carboxylase large chain: rbcL (ASK66_gp059), EUTSA_v10010325mg; ribulose-bisphosphate carboxylase small chain: EUTSA_v10019199mg, EUTSA_v10019202mg, EUTSA_v10027955mg.
2) 3-Phospho-D-glycerate => 3-Phospho-D-glyceroyl phosphate. ATP + 3-Phospho-D-glycerate <=> ADP + 3-Phospho-D-glyceroyl phosphate (R01512, EC 2.7.2.3). Catalysed by phosphoglycerate kinase: EUTSA_v10018657mg, EUTSA_v10020621mg.
3) 3-Phospho-D-glyceroyl phosphate => D-Glyceraldehyde 3-phosphate. D-Glyceraldehyde 3-phosphate + Orthophosphate + NAD+ <=> 3-Phospho-D-glyceroyl phosphate + NADH + H+ (R01061, EC 1.2.1.12). Catalysed by glyceraldehyde 3-phosphate dehydrogenase (phosphorylating): EUTSA_v10007716mg, EUTSA_v10008131mg, EUTSA_v10018604mg, EUTSA_v10021083mg. Alternatively: D-Glyceraldehyde 3-phosphate + Orthophosphate + NADP+ <=> 3-Phospho-D-glyceroyl phosphate + NADPH + H+ (R01063, EC 1.2.1.13). Catalysed by glyceraldehyde-3-phosphate dehydrogenase (NADP+) (phosphorylating): EUTSA_v10004217mg, EUTSA_v10004349mg, EUTSA_v10007809mg.
4) D-Glyceraldehyde 3-phosphate <=> Glycerone phosphate (R01015, EC 5.3.1.1). Catalysed by triosephosphate isomerase (TIM): EUTSA_v10000249mg, EUTSA_v10010654mg.
5) D-Glyceraldehyde 3-phosphate + Glycerone phosphate => D-Fructose 1,6-bisphosphate. D-Fructose 1,6-bisphosphate <=> Glycerone phosphate + D-Glyceraldehyde 3-phosphate (R01068, EC 4.1.2.13). Catalysed by fructose-bisphosphate aldolase, class I: EUTSA_v10000191mg, EUTSA_v10000915mg, EUTSA_v10010492mg, EUTSA_v10013921mg, EUTSA_v10016856mg, EUTSA_v10025379mg, EUTSA_v10025556mg.
6) D-Fructose 1,6-bisphosphate => D-Fructose 6-phosphate. D-Fructose 1,6-bisphosphate + H2O <=> D-Fructose 6-phosphate + Orthophosphate (R00762, EC 3.1.3.11). Catalysed by fructose-1,6-bisphosphatase I: EUTSA_v10004325mg, EUTSA_v10010414mg, EUTSA_v10011631mg.
7) D-Fructose 6-phosphate + D-Glyceraldehyde 3-phosphate <=> D-Erythrose 4-phosphate + D-Xylulose 5-phosphate (R01067, EC 2.2.1.1). Catalysed by transketolase: EUTSA_v10001334mg, EUTSA_v100058921m, EUTSA_v10006511mg.
8) D-Erythrose 4-phosphate + Glycerone phosphate => Sedoheptulose 1,7-bisphosphate. Sedoheptulose 1,7-bisphosphate <=> Glycerone phosphate + D-Erythrose 4-phosphate (R01829, EC 4.1.2.13). Catalysed by fructose-bisphosphate aldolase, class I: EUTSA_v10000191mg, EUTSA_v10000915mg, EUTSA_v10010492mg, EUTSA_v10013921mg, EUTSA_v10016856mg, EUTSA_v10025379mg, EUTSA_v10025556mg.
9) From the product of step 7: D-Erythrose 4-phosphate + D-Fructose 6-phosphate => Sedoheptulose 7-phosphate + D-Glyceraldehyde 3-phosphate. Sedoheptulose 7-phosphate + D-Glyceraldehyde 3-phosphate <=> D-Erythrose 4-phosphate + D-Fructose 6-phosphate (R08575, EC 2.2.1.2). Catalysed by transaldolase: EUTSA_v10007790mg, EUTSA_v10013572mg.
10) From the product of step 8: Sedoheptulose 1,7-bisphosphate => Sedoheptulose 7-phosphate. Sedoheptulose 1,7-bisphosphate + H2O <=> Sedoheptulose 7-phosphate + Orthophosphate (R01845, EC 3.1.3.37). Catalysed by sedoheptulose-bisphosphatase: EUTSA_v10010434mg.
11) Sedoheptulose 7-phosphate + D-Glyceraldehyde 3-phosphate <=> D-Ribose 5-phosphate + D-Xylulose 5-phosphate (R01641, EC 2.2.1.1). Catalysed by transketolase: EUTSA_v10001334mg, EUTSA_v100058921m, EUTSA_v10006511mg.
12) D-Ribose 5-phosphate <=> D-Ribulose 5-phosphate (R01056, EC 5.3.1.6). Catalysed by ribose 5-phosphate isomerase A: EUTSA_v10000979mg, EUTSA_v10000998mg, EUTSA_v10004764mg, EUTSA_v10019520mg, EUTSA_v10021298mg.
13) From the product of step 11: D-Xylulose 5-phosphate => D-Ribulose 5-phosphate. D-Ribulose 5-phosphate <=> D-Xylulose 5-phosphate (R01529, EC 5.1.3.1). Catalysed by ribulose-phosphate 3-epimerase: EUTSA_v10004743mg, EUTSA_v10014361mg, EUTSA_v10023677mg.
14) D-Ribulose 5-phosphate => D-Ribulose 1,5-bisphosphate. ATP + D-Ribulose 5-phosphate <=> ADP + D-Ribulose 1,5-bisphosphate (R01523, EC 2.7.1.19). Catalysed by phosphoribulokinase: EUTSA_v10007801mg.

## Reaction sequence 2
1) Phosphoenolpyruvate => Oxaloacetate. Orthophosphate + Oxaloacetate <=> H2O + Phosphoenolpyruvate + CO2 (R00345, EC 4.1.1.31). Catalysed by phosphoenolpyruvate carboxylase: EUTSA_v10006672mg, EUTSA_v10011967mg, EUTSA_v10016192mg, EUTSA_v10018058mg, EUTSA_v10019997mg.
2) Oxaloacetate <=> L-Aspartate. L-Aspartate + 2-Oxoglutarate <=> Oxaloacetate + L-Glutamate (R00355, EC 2.6.1.1). Catalysed by aspartate aminotransferase, cytoplasmic: EUTSA_v10013515mg, EUTSA_v10013703mg, EUTSA_v10015824mg, EUTSA_v10023500mg; aspartate aminotransferase, mitochondrial: EUTSA_v10016690mg, EUTSA_v10016781mg, EUTSA_v10016910mg, EUTSA_v100176310m, EUTSA_v10017723mg, EUTSA_v10017805mg.
3) L-Aspartate <=> Oxaloacetate. Reaction R00355 (EUTSA_v10013515mg, EUTSA_v10013703mg, EUTSA_v10015824mg, EUTSA_v10023500mg, EUTSA_v10016690mg, EUTSA_v10016781mg, EUTSA_v10016910mg, EUTSA_v100176310m, EUTSA_v10017723mg, EUTSA_v10017805mg), as in step 2 of reaction sequence 2.
4) Oxaloacetate => (S)-Malate. (S)-Malate + NAD+ <=> Oxaloacetate + NADH + H+ (R00342, EC 1.1.1.37). Catalysed by malate dehydrogenase: EUTSA_v10003243mg, EUTSA_v10003244mg, EUTSA_v10009880mg, EUTSA_v10013859mg; malate dehydrogenase: EUTSA_v10000218mg, EUTSA_v10010432mg, EUTSA_v10011552mg, EUTSA_v10013748mg.
5) (S)-Malate => Pyruvate. (S)-Malate + NAD+ <=> Pyruvate + CO2 + NADH + H+ (R00214, EC 1.1.1.39). Catalysed by malate dehydrogenase (decarboxylating): EUTSA_v10022600mg, EUTSA_v10028520mg.
6) Pyruvate <=> L-Alanine. L-Alanine + 2-Oxoglutarate <=> Pyruvate + L-Glutamate (R00258, EC 2.6.1.2). Catalysed by alanine transaminase: EUTSA_v10007290mg, EUTSA_v10019459mg; glutamate--glyoxylate aminotransferase: EUTSA_v10007514mg, EUTSA_v10018474mg.
7) L-Alanine <=> Pyruvate. Reaction R00258 (EUTSA_v10007290mg, EUTSA_v10019459mg, EUTSA_v10007514mg, EUTSA_v10018474mg), as in step 6 of reaction sequence 2.
8) Pyruvate => Phosphoenolpyruvate. ATP + Pyruvate + Orthophosphate <=> AMP + Phosphoenolpyruvate + Diphosphate (R00206, EC 2.7.9.1). Catalysed by pyruvate, orthophosphate dikinase: EUTSA_v10024330mg.

## Reaction sequence 3
1) Phosphoenolpyruvate => Oxaloacetate. Reaction R00345 (EUTSA_v10006672mg, EUTSA_v10011967mg, EUTSA_v10016192mg, EUTSA_v10018058mg, EUTSA_v10019997mg), as in step 1 of reaction sequence 2.
2) Oxaloacetate => (S)-Malate. (S)-Malate + NADP+ <=> Oxaloacetate + NADPH + H+ (R00343, EC 1.1.1.82). Catalysed by malate dehydrogenase (NADP+): EUTSA_v10013555mg.
3) (S)-Malate <=> Pyruvate + CO2. (S)-Malate + NADP+ <=> Pyruvate + CO2 + NADPH + H+ (R00216, EC 1.1.1.40). Catalysed by malate dehydrogenase (oxaloacetate-decarboxylating)(NADP+): EUTSA_v10001940mg, EUTSA_v10003882mg, EUTSA_v10013057mg, EUTSA_v10018247mg.
4) Pyruvate => Phosphoenolpyruvate. Reaction R00206 (EUTSA_v10024330mg), as in step 8 of reaction sequence 2.

## Further reactions
- Oxaloacetate => Phosphoenolpyruvate. ATP + Oxaloacetate <=> ADP + Phosphoenolpyruvate + CO2 (R00341, EC 4.1.1.49). Catalysed by phosphoenolpyruvate carboxykinase (ATP): EUTSA_v10003764mg, EUTSA_v10026770mg.

This pathway is Carbon fixation in photosynthetic organisms - Eutrema salsugineum (saltwater cress).
KEGG pathway eus00710
Class: Metabolism > Energy metabolism

## Modules complete in this genome
- C4-dicarboxylic acid cycle, phosphoenolpyruvate carboxykinase type (M00170)
- C4-dicarboxylic acid cycle, NAD - malic enzyme type (M00171)
- C4-dicarboxylic acid cycle, NADP - malic enzyme type (M00172)
- CAM (Crassulacean acid metabolism), dark (M00168)
- Reductive pentose phosphate cycle (Calvin cycle) (M00165)
- CAM (Crassulacean acid metabolism), light (M00169)
